UMP biosynthesis via salvage pathway in Rhizobium pisi

Class: Pyrimidine metabolism. Proteins placed by automatic annotation (unreviewed entries).

Sub-pathway: UMP from uracil
Step 1 of 1: uracil phosphoribosyltransferase (EC 2.4.2.9). Genes: upp (FHS26_003859, A0A7W5BNH9)
  UMP + diphosphate = 5-phospho-alpha-D-ribose 1-diphosphate + uracil [RHEA:13017]
